# Gap junction - Anolis carolinensis (green anole)
KEGG pathway acs04540
Organism: Anolis carolinensis (green anole) (Eukaryotes > Animals > Reptiles > Squamata)
Projected from a reference pathway through KEGG orthologs, so not all of it need apply to this organism.
Class: Cellular Processes > Cellular community - eukaryotes

[Interactions and regulation (reference wiring, genes placed by orthology)]
lpar1 is linked to 1-Acyl-sn-glycerol 3-phosphate (relation type not given).
lpar1 activates gnai3/gnai1/gnai2.
gnai3/gnai1/gnai2 activates hras group (hras, kras, nras, 100559807 [KRAS]).
hras group activates raf1.
raf1 activates map2k1/map2k2.
map2k1/map2k2 activates mapk1/mapk3.
mapk1/mapk3 inhibits gja1/gjd2/100567172 [GJD2] by phosphorylation.
gja1/gjd2/100567172 [GJD2] binds gja1/gjd2/100567172 [GJD2] and tjp1.
gja1 binds gja1.
egf group (egf, pdgfa, pdgfb, pdgfd, pdgfc) activates egfr/pdgfra/pdgfrb.
egfr/pdgfra/pdgfrb activates grb2 and src.
grb2 activates sos1/sos2.
sos1/sos2 activates hras group.
src activates map3k2.
src acts indirectly on gja1/gjd2/100567172 [GJD2].
map3k2 activates map2k5.
map2k5 activates mapk7.
mapk7 inhibits gja1/gjd2/100567172 [GJD2] by phosphorylation.
csnk1d activates gja1 by phosphorylation.
gja1 binds tuba8 group (tuba8, tubal3, tuba1c, 100561212 [TUBA], 100561542 [TUBA], 100562036 [TUBA], 100562235 [TUBA], 100563259 [TUBA], 100564389 [TUBA], 100567848 [TUBA]) and tubb4a group (tubb4a, tubb4b, tubb, tubb3, tubb1, 100558358 [TUBB], 100558555 [TUBB]).
adrb1 is linked to L-Noradrenaline (relation type not given).
adrb1 activates gnas/100563268 [GNAS]/103278097 [GNAS].
gnas/100563268 [GNAS]/103278097 [GNAS] activates adcy1 group (adcy1, adcy2, adcy3, adcy4, adcy5, adcy6, adcy7, adcy8, adcy9).
adcy1 group is linked to prkacb/prkaca via 3',5'-Cyclic AMP.
prkacb/prkaca acts indirectly on gja1/gjd2/100567172 [GJD2].
cdk1 inhibits gja1/gjd2/100567172 [GJD2] by phosphorylation.
drd1 is linked to Dopamine (relation type not given).
drd1 activates gnas/100563268 [GNAS]/103278097 [GNAS].
drd2 is linked to Dopamine (relation type not given).
drd2 activates gnai3/gnai1/gnai2.
gnai3/gnai1/gnai2 inhibits adcy1 group.
htr2c/htr2a/htr2b is linked to Serotonin (relation type not given).
htr2c/htr2a/htr2b activates gnaq/gna11.
gnaq/gna11 activates plcb2 group (plcb2, plcb4, plcb1, plcb3).
plcb2 group is linked to prkca group (prkca, prkcb, prkcg, 103281881 [PRKCB]) via Diacylglycerol.
plcb2 group is linked to itpr1/itpr2/itpr3 via D-myo-Inositol 1,4,5-trisphosphate.
prkca group acts indirectly on gja1/gjd2/100567172 [GJD2].
itpr1/itpr2/itpr3 is linked to prkca group via Calcium cation.
grm1/grm5 is linked to L-Glutamate (relation type not given).
grm1/grm5 activates gnaq/gna11.
gucy1a2 group (gucy1a2, gucy1a1, gucy1b1, 100565491 [GUCY1B]) is linked to prkg2/103282038 [PRKG2] via 3',5'-Cyclic GMP.
gucy1a2 group is linked to Nitric oxide (relation type not given).
prkg2/103282038 [PRKG2] acts indirectly on gja1/gjd2/100567172 [GJD2].

[Genes]
cdk1 (100562632): cyclin dependent kinase 1 [K02087; EC 2.7.11.22, 2.7.11.23]
prkca (100554897): protein kinase C alpha [K02677; EC 2.7.11.13]
hras (100565678): HRas proto-oncogene, GTPase [K02833]
sos1 (100559237): son of sevenless [K03099]
sos2 (100563366): son of sevenless [K03099]
adrb1 (100563228): adrenoceptor beta 1 [K04141]
drd1 (100560309): dopamine receptor D1 [K04144]
drd2 (100557445): dopamine receptor D2 [K04145]
htr2c (100564939): 5-hydroxytryptamine receptor 2A [K04157]
htr2a (100568225): 5-hydroxytryptamine receptor 2A [K04157]
htr2b (103280552): 5-hydroxytryptamine receptor 2B [K04157]
lpar1 (100565601): lysophosphatidic acid receptor 1 [K04289]
prkacb (100559138): protein kinase cAMP-activated catalytic subunit beta [K04345; EC 2.7.11.11]
prkaca (103279522): cAMP-dependent protein kinase catalytic subunit alpha [K04345; EC 2.7.11.11]
egf (100562822): epidermal growth factor [K04357]
pdgfa (100560004): platelet derived growth factor subunit A [K04359]
egfr (100562231): epidermal growth factor receptor [K04361; EC 2.7.10.1]
pdgfra (100565834): platelet derived growth factor receptor alpha [K04363; EC 2.7.10.1]
grb2 (100564375): growth factor receptor bound protein 2 [K04364]
raf1 (100557613): Raf-1 proto-oncogene, serine/threonine kinase [K04366; EC 2.7.11.1]
map2k1 (100558982): dual specificity mitogen-activated protein kinase kinase 1-like [K04368; EC 2.7.12.2]
map2k2 (100567176): mitogen-activated protein kinase kinase 2 [K04369; EC 2.7.12.2]
mapk1 (100555877): mitogen-activated protein kinase 1 [K04371; EC 2.7.11.24]
mapk3 (100566699): mitogen-activated protein kinase 3 [K04371; EC 2.7.11.24]
map3k2 (100558170): mitogen-activated protein kinase kinase kinase 2 [K04420; EC 2.7.11.25]
map2k5 (100562970): mitogen-activated protein kinase kinase 5 [K04463; EC 2.7.12.2]
mapk7 (100553854): mitogen-activated protein kinase 7 [K04464; EC 2.7.11.24]
grm1 (100564433): glutamate metabotropic receptor 1 [K04603]
grm5 (100563209): glutamate metabotropic receptor 5 [K04604]
gnai3 (100553120): G protein subunit alpha i3 [K04630]
gnai1 (100559069): guanine nucleotide-binding protein G(i) subunit alpha-1 [K04630]
gnai2 (100562211): G protein subunit alpha i2 [K04630]
gnas (100558300): GNAS complex locus [K04632]
100563268: guanine nucleotide-binding protein G(s) subunit alpha-like [K04632]
103278097: guanine nucleotide-binding protein G(s) subunit alpha-like [K04632]
gnaq (100565556): G protein subunit alpha q [K04634]
gna11 (100566521): G protein subunit alpha 11 [K04635]
itpr1 (100568038): inositol 1,4,5-trisphosphate receptor type 1 [K04958]
itpr2 (100567982): inositol 1,4,5-trisphosphate receptor type 2 [K04959]
itpr3 (100564450): inositol 1,4,5-trisphosphate receptor type 3 [K04960]
pdgfrb (100555784): platelet derived growth factor receptor beta [K05089; EC 2.7.10.1]
pdgfd (100551866): platelet derived growth factor D [K05450]
pdgfc (100568114): platelet derived growth factor C [K05450]
tjp1 (100562712): tight junction protein 1 [K05701]
src (100558035): SRC proto-oncogene, non-receptor tyrosine kinase [K05704; EC 2.7.10.2]
plcb2 (100551754): phospholipase C beta 2 [K05858; EC 3.1.4.11]
plcb4 (100560758): phospholipase C beta 4 [K05858; EC 3.1.4.11]
plcb1 (100566853): phospholipase C beta 1 [K05858; EC 3.1.4.11]
plcb3 (100567752): phospholipase C beta 3 [K05858; EC 3.1.4.11]
gja1 (100562992): gap junction alpha-1 protein [K07372]
gjd2 (100560166): gap junction delta-2 protein [K07373]
100567172: gap junction delta-2 protein [K07373]
tuba8 (100554621): tubulin alpha-8 chain [K07374]
tubal3 (100560604): tubulin alpha like 3 [K07374]
100561212: tubulin alpha-4A chain [K07374]
100561542: tubulin alpha-4A chain [K07374]
100562036: tubulin alpha-1C chain [K07374]
tuba1c (100562152): tubulin alpha-8 chain [K07374]
100562235: tubulin alpha-1A chain [K07374]
100563259: tubulin alpha-1D chain [K07374]
100564389: tubulin alpha-4 chain [K07374]
100567848: tubulin alpha-3 chain [K07374]
tubb4a (100555321): tubulin beta 4A class IVa [K07375]
100558358: tubulin beta-1 chain [K07375]
100558555: tubulin beta-7 chain [K07375]
tubb4b (100563375): tubulin beta 4B class IVb [K07375]
tubb (100563630): tubulin beta-7 chain [K07375]
tubb3 (100564092): tubulin beta 3 class III [K07375]
tubb1 (100564883): tubulin beta 1 class VI [K07375]
100559807: GTPase HRas [K07827]
kras (100563575): KRAS proto-oncogene, GTPase [K07827]
nras (100565176): neuroblastoma RAS viral oncogene homolog [K07828]
adcy1 (100564004): adenylate cyclase 1 [K08041; EC 4.6.1.1]
adcy2 (100555265): adenylate cyclase 2 [K08042; EC 4.6.1.1]
adcy3 (100558229): adenylate cyclase 3 [K08043; EC 4.6.1.1]
adcy4 (100562762): adenylate cyclase 4 [K08044; EC 4.6.1.1]
adcy5 (100558125): adenylate cyclase 5 [K08045; EC 4.6.1.1]
adcy6 (100558069): adenylate cyclase 6 [K08046; EC 4.6.1.1]
adcy7 (100558751): adenylate cyclase 7 [K08047; EC 4.6.1.1]
adcy8 (100556578): adenylate cyclase 8 [K08048; EC 4.6.1.1]
adcy9 (100556223): adenylate cyclase 9 [K08049; EC 4.6.1.1]
csnk1d (100562607): casein kinase 1 delta [K08959; EC 2.7.11.1]
gucy1a2 (100554615): guanylate cyclase 1 soluble subunit alpha 2 [K12318; EC 4.6.1.2]
gucy1a1 (100563220): guanylate cyclase 1 soluble subunit alpha [K12318; EC 4.6.1.2]
gucy1b1 (100563021): guanylate cyclase 1 soluble subunit beta [K12319; EC 4.6.1.2]
100565491: guanylate cyclase soluble subunit beta-2 [K12319; EC 4.6.1.2]
pdgfb (100554817): platelet derived growth factor subunit B [K17386]
prkg2 (100561246): protein kinase, cGMP-dependent, type II [K19477; EC 2.7.11.12]
103282038: cGMP-dependent protein kinase 1 [K19477; EC 2.7.11.12]
prkcb (100565082): protein kinase C beta type [K19662; EC 2.7.11.13]
103281881: protein kinase C beta type [K19662; EC 2.7.11.13]
prkcg (100559682): protein kinase C gamma [K19663; EC 2.7.11.13]
